EMBL GEMs Oscillibacter valericigenes Sjm18 20: Energy Metabolism
Organism: Oscillibacter valericigenes Sjm18 20
6 reactions and 8 genes.
The model file names no subsystems; reactions are grouped by the subsystem or pathway that their identifiers have in BiGG, VMH, KEGG or MetaCyc, so a group may be only a fragment of its pathway.

reaction | equation | compartment | EC | gene rule | PMID
Quinon:iron(III) oxidoreductase | 2 Fe3+ [extracellular space] + Ubiquinol [cytosol] → 2 Fe2+ [extracellular space] + 2 H+ [extracellular space] + Ubiquinone [cytosol] | several | - | - | -
NADH dehydrogenase | 3 H+ [cytosol] + NADH [cytosol] + Ubiquinone [cytosol] → NAD+ [cytosol] + 2 H+ [extracellular space] + Ubiquinol [cytosol] | several | - | WP_014117538.1 or WP_014118796.1 | -
Ferredoxin NADH linked hydrogenase | 3 H+ + NADH + Ferredoxin (reduced form 4:2) → 2 H2 + NAD+ + Ferredoxin (oxidized form 4:2) | cytosol | - | (WP_014117537.1 and WP_014117538.1 and WP_014117539.1) or (WP_014117538.1 and WP_014117539.1 and WP_014118796.1) | -
Ferredoxin NADPH linked hydrogenase | 2 H2 + NADP+ + Ferredoxin (oxidized form 4:2) ⇌ 3 H+ + NADPH + Ferredoxin (reduced form 4:2) | cytosol | - | WP_014117538.1 and WP_014117539.1 and WP_014118796.1 | -
Rubredoxin oxidoreductase | NADH + 2 Rubredoxin oxidized → H+ + NAD+ + 2 Rubredoxin reduced | cytosol | - | (WP_014115985.1 and WP_014116020.1) or (WP_014116020.1 and WP_014116774.1) | -
Rubredoxin oxygen reductase | 4 H+ + O2 + 4 Rubredoxin reduced → 2 H2O + 4 Rubredoxin oxidized | cytosol | - | (WP_014115985.1 and WP_014117488.1) or (WP_014116774.1 and WP_014117488.1) | -